Cytoskeleton organisation > actin and tubulin folding > CCT chaperonin folding complex > subunit delta (CCT4)
Chenopodium quinoa, MapMan bin assignment (MapMan store resource 546)

Identifier: 20.3.1.4
Parent bin: Cytoskeleton organisation > actin and tubulin folding > CCT chaperonin folding complex

Genes assigned to this bin (2):
- aur62029935-ra
- aur62033769-ra
